Glycosylphosphatidylinositol-anchor biosynthesis in Exophiala oligosperma

Class: Glycolipid biosynthesis. Proteins placed by automatic annotation (unreviewed entries).

Other members. Genes: PV06_09319 (A0A0D2ADU2), PV06_07672 (A0A0D2AK90), PV06_05737 (A0A0D2AQD3), PV06_00444 (A0A0D2B685), PV06_07189 (A0A0D2BW26), PV06_06065 (A0A0D2BYL6), PV06_03403 (A0A0D2C5D4), PV06_01173 (A0A0D2CFF9), PV06_10740 (A0A0D2D1D3), PV06_09231 (A0A0D2D4U3), PV06_09094 (A0A0D2DA15), PV06_07736 (A0A0D2DDS1), PV06_03079 (A0A0D2DP74), PV06_02381 (A0A0D2DVT6), PV06_05919 (A0A0D2E3I7), PV06_06269 (A0A0D2E4L9)
